AGORA2 Sulfolobus solfataricus P2: Unassigned
Organism: Sulfolobus solfataricus P2
6 reactions and 8 genes.

1. Oxaloacetate Decarboxylase (OAADC), EC 1.1.1.38, 1.1.1.40, 4.1.1.-, 4.1.1.3
   H+ + Oxaloacetate → CO2 + Pyruvate  (cytosol)
   Genes: g.637.peg.1966
   KEGG R00219; MetaNetX MNXR102097

2. Propanoate:CoA ligase (AMP-forming) irreversible (r0318i)
   ATP + H+ + Propionate → Propinol adenylate + Diphosphate  (cytosol)
   Genes: g.637.peg.98 or g.637.peg.1200 or g.637.peg.1096 or g.637.peg.448 or g.637.peg.388

3. Propinol Adenylate:Coa Ligase (AMP-Forming) Ec:6.2.1.17 Ec:6.2.1.1 (r0220)
   Propinol adenylate + CoA ⇌ AMP + H+ + Propanoyl-CoA  (cytosol)
   Genes: g.637.peg.388 or g.637.peg.448 or g.637.peg.1096 or g.637.peg.1200 or g.637.peg.98
   MetaNetX MNXR5630

4. ATP:(R)-Glycerate 3-Phosphotransferase Ec:2.7.1.31 (r0339)
   ATP + D-glycerate → 3-Phospho-D-glycerate + ADP + H+  (cytosol)
   Genes: g.637.peg.2322
   MetaNetX MNXR2756

5. Isocitrate:NADP+ Oxidoreductase (Decarboxylating) Ec:1.1.1.42 (r0422)
   Isocitrate + NADP+ ⇌ oxalatosuccinate(3-) + H+ + NADPH  (cytosol)
   Genes: g.637.peg.1864
   KEGG R01899; MetaNetX MNXR105340

6. Oxalosuccinate:NADP+ Oxidoreductase (Decarboxylating) Ec:1.1.1.42 (r0082)
   oxalatosuccinate(3-) + H+ → 2-Oxoglutarate + CO2  (cytosol)
   Genes: g.637.peg.1864
   KEGG R00268; MetaNetX MNXR105305